putrescine biosynthesis II

Organism: Arabidopsis thaliana Ler
Source: LerCyc enzyme list, placed on PMN pathways by enzyme name (computationally predicted pathway/genome database)

Reactions in order:
1. L-arginine + H+ => agmatine + CO2 (EC 4.1.1.19; ARGDECARBOX-RXN; location: periplasm (sensu Gram-negative Bacteria), cytosol)
   enzyme: arginine decarboxylase, biosynthetic, encoded by GENE-AXX17_AT4G39700, GENE-AXX17_AT2G11570
2. H2O + agmatine => ammonium + N-carbamoylputrescine (EC 3.5.3.12; AGMATINE-DEIMINASE-RXN)
   enzyme: agmatine deaminase, encoded by GENE-AXX17_AT5G07950
3. 2 H+ + N-carbamoylputrescine + H2O => putrescine + CO2 + ammonium (EC 3.5.1.53; N-CARBAMOYLPUTRESCINE-AMIDASE-RXN)
   enzyme: N-carbamoylputrescine amidohydrolase, encoded by GENE-AXX17_AT2G23440

Genes (4): GENE-AXX17_AT4G39700, GENE-AXX17_AT2G11570, GENE-AXX17_AT5G07950, GENE-AXX17_AT2G23440

Identifier: PWY-43
Pathway class: Putrescine Biosynthesis
Part of: superpathway of polyamine biosynthesis II
Linked pathways: putrescine -> spermidine biosynthesis I
Evidence in the reference record: computational

Summary (from the reference record of this pathway):
General Information: The polyamines (the most common of which are putrescine, spermidine and spermine) are a group of positively charged organic polycations that are involved in many biological processes, including binding to nucleic acids, stabilizing membranes, and stimulating several enzymes. In plants, polyamines have been involved in senescence and morphogenesis [PMID 11537482]. Their specific molecular functions in vivo are however not yet fully understood. putrescine and spermidine are found in all life forms, and spermine is found mostly in eukaryotes. putrescine is formed from L-arginine by arginine decarboxylase (ADC) (this pathway or, putatively, via putrescine biosynthesis I). [Note: putrescine can also be formed directly from L-ornithine by ornithine decarboxylase (ODC; EC 4.1.1.7). However, it has been shown in the literature that Arabidopsis thaliana most likely lacks enzymes catalyzing reaction EC 4.1.1.17 [PMID 11576438] (but is present in other plant species).] There are two flavors of the ADC pathway. In both cases L-arginine is first converted to agmatine by a biosynthetic arginine decarboxylase. However, in enterobacteria and mycobacteria agmatine is converted directly to putrescine by the enzyme agmatinase (this pathway), while in higher plants, Pseudomonas spp., Aeromonas spp., and lactic bacteria, agmatine is first hydrolyzed by agmatine deiminase into N-carbamoylputrescine and ammonia, and putrescine is formed by removal of the ureido group from N-carbamoylputrescine by the enzyme N-carbamoylputrescine amidohydrolase (this pathway).
